RNA biosynthesis > DNA-dependent RNA polymerase (Pol) complexes > Pol II catalytic components
Glycine max, MapMan bin assignment (PLAZA 5.0)

Identifier: 15.1.2
Parent bin: RNA biosynthesis > DNA-dependent RNA polymerase (Pol) complexes
Child terms with annotated genes: RNA biosynthesis > DNA-dependent RNA polymerase (Pol) complexes > Pol II catalytic components > subunit 1 (3); RNA biosynthesis > DNA-dependent RNA polymerase (Pol) complexes > Pol II catalytic components > subunit 2 (2)

RNA biosynthesis > DNA-dependent RNA polymerase (Pol) complexes > Pol II catalytic components > subunit 1 (3):
LOC100804975 LOC100812506 LOC100778777

RNA biosynthesis > DNA-dependent RNA polymerase (Pol) complexes > Pol II catalytic components > subunit 2 (2):
- LOC100790162 (DNA-directed RNA polymerase II subunit RPB2)
- LOC100810288 (DNA-directed RNA polymerase II subunit RPB2)
